Organism: Oryza sativa ssp. indica
Source: MapMan bin assignment (PLAZA 5.0)

Genes assigned to this bin (1):
- OsR498G1221016000.01

MapMan bin: Protein modification > phosphorylation > protein tyrosine phosphatase (PTP) superfamily > PTP phosphatase (SSU72)
Identifier: 18.4.24.3
Parent bin: Protein modification > phosphorylation > protein tyrosine phosphatase (PTP) superfamily
